Organism: Gelidibacter sediminis. Proteins placed by automatic annotation (unreviewed entries).

Member: phosphatidylglycerol--prolipoprotein diacylglyceryl transferase (EC 2.5.1.145). Genes: lgt (BXY82_2838, A0A4R7PII5)
  L-cysteinyl-[prolipoprotein] + a 1,2-diacyl-sn-glycero-3-phospho-(1'-sn-glycerol) = an S-1,2-diacyl-sn-glyceryl-L-cysteinyl-[prolipoprotein] + sn-glycerol 1-phosphate + H(+) [RHEA:56712]

Pathway: lipoprotein biosynthesis (diacylglyceryl transfer) (protein modification) in Gelidibacter sediminis.
